Tetrahydrofolate biosynthesis in Seonamhaeicola sediminis

Class: Cofactor biosynthesis. Proteins placed by automatic annotation (unreviewed entries).

Sub-pathway: 2-amino-4-hydroxy-6-hydroxymethyl-7,8-dihydropteridine diphosphate from 7,8-dihydroneopterin triphosphate
Step 3 of 4: dihydroneopterin aldolase (EC 4.1.2.25). Genes: folB (E1J38_004395, A0A562YHM4)
  7,8-dihydroneopterin = 6-hydroxymethyl-7,8-dihydropterin + glycolaldehyde [RHEA:10540]

Sub-pathway: 7,8-dihydrofolate from 2-amino-4-hydroxy-6-hydroxymethyl-7,8-dihydropteridine diphosphate and 4-aminobenzoate
Step 1 of 2: dihydropteroate synthase (EC 2.5.1.15). Genes: folP (E1J38_006930, A0A562YDK0)
  (7,8-dihydropterin-6-yl)methyl diphosphate + 4-aminobenzoate = 7,8-dihydropteroate + diphosphate [RHEA:19949]

Not placed at a step:
Other members. Genes: E1J38_009635 (A0A562YCC4), folK (E1J38_009725, A0A562YCE4)
